Purine nucleoside salvage in Streptomyces auratus AGR0001

Class: Purine metabolism. Proteins placed by automatic annotation (unreviewed entries).

Member: purine-nucleoside phosphorylase (EC 2.4.2.1). Genes: SU9_013805 (A0A8B1ND41)
  a purine D-ribonucleoside + phosphate = a purine nucleobase + alpha-D-ribose 1-phosphate [RHEA:19805]
Member: purine-nucleoside phosphorylase (EC 2.4.2.1). Genes: SU9_021720 (J1ZZA5)
  a purine 2'-deoxy-D-ribonucleoside + phosphate = a purine nucleobase + 2-deoxy-alpha-D-ribose 1-phosphate [RHEA:36431]
